Organism: Triticum dicoccoides
Source: MapMan bin assignment (PLAZA 5.0)

Genes assigned to this bin (2):
- LOC119355520 (plant UBX domain-containing protein 1-like)
- LOC119364675 (plant UBX domain-containing protein 1-like)

MapMan bin: Protein homeostasis > ubiquitin-proteasome system > membrane-associated protein degradation > ER-associated protein degradation (ERAD) > substrate extraction > substrate-to-CDC48 bridging factor (PUX1)
Identifier: 19.2.4.2.2.1
Parent bin: Protein homeostasis > ubiquitin-proteasome system > membrane-associated protein degradation > ER-associated protein degradation (ERAD) > substrate extraction
